L-homocysteine biosynthesis in Propioniferax innocua

Class: Amino-acid biosynthesis. Proteins placed by automatic annotation (unreviewed entries).

Sub-pathway: L-homocysteine from S-adenosyl-L-homocysteine
Step 1 of 1: adenosylhomocysteinase (EC 3.13.2.1). Genes: ahcY (FB460_0835, A0A542ZRQ2)
  S-adenosyl-L-homocysteine + H2O = L-homocysteine + adenosine [RHEA:21708]
